Organism: Zea mays B97
Source: MaizeGDB_E2P2_B97 E2P2 pathway table (computationally predicted pathway/genome database)

Reaction steps:
1. guanosine + H2O => D-ribofuranose + guanine (EC 3.2.2.1)
   enzyme: purine nucleosidase, encoded by Zm00018ab098700
2. guanine + 5-phospho-α-D-ribose 1-diphosphate => GMP + diphosphate (EC 2.4.2.8)
   enzyme: hypoxanthine phosphoribosyltransferase, encoded by Zm00018ab296570

Genes (2): Zm00018ab098700, Zm00018ab296570

Pathway name: guanine and guanosine salvage II

Identifier: PWY-6599
Pathway class: Guanine and Guanosine Salvage
Evidence in the reference record: computational

Summary (from the reference record of this pathway):
Many organisms can synthesize guanosine nucleotides de novo. In that route GMP (GMP) is synthesized via inosine-5'-phosphate (IMP) and xanthosine-5-phosphate (XMP), which is converted to GMP by the action of GMP synthetase, an enzyme that can use either glutamine or ammonia as substrate (see guanosine nucleotides de novo biosynthesis). Note that the free base guanine or the ribonucleoside guanosine are not produced via the de novo pathway. Many organisms also use salvage enzymes to obtain purine bases and nucleosides and convert them to the corresponding nucleotides. The pathway described here is used by both prokaryotic and eukaryotic organisms for this purpose. For example, all parasitic protozoa (e.g. Plasmodium, Toxoplasma, Leishmania, Trypanosoma) lack the ability to synthesize purine nucleotides de novoand use this salvage pathway to convert purine bases and nucleosides obtained from their hosts to the corresponding nucleotides [PMID 3920982, 6316234]. After their uptake by specific transporters [PMID 7443300, 10743614] the purine nucleosides are first hydrolyzed to ribose and a base by nucleoside hydrolases. The bases are then converted to the concomitant nucleotides by xanthine-guanine phosphoribosyltransferase, which utilizes 5-phospho-α-D-ribose 1-diphosphate to convert the free base to the mononucleotide GMP. Nucleoside hydrolases from parasites are attractive drug targets against parasitic protozoa since no such activity has been reported thus far in mammalian cells [PMID 6396514]. The pathway has also been described in green plants. Other routes from guanosine to GMP are described in guanine and guanosine salvage I and guanine and guanosine salvage III.
